# External stimuli response > pathogen > defense mechanisms > defensin activities > defensin (PDF2)

Organism: Oryza sativa Japonica Group
Source: MapMan bin assignment (MapMan store resource 541)

Genes assigned to this bin (11):
LOC4335120 LOC_Os02g12060 LOC_Os02g07624 LOC4331501 LOC_Os04g11165 LOC_Os02g07628 LOC9269340 LOC_Os04g11195 LOC4330051 LOC_Os02g07600 LOC107277757

Identifier: 26.9.3.2.2
Parent bin: External stimuli response > pathogen > defense mechanisms > defensin activities
